Organism: Antarctobacter aquimaris. Proteins placed by automatic annotation (unreviewed entries).

Member: pyruvate, water dikinase (EC 2.7.9.2). Genes: ppsA (MAA8898_00883, A0A238K0P3)
  pyruvate + ATP + H2O = phosphoenolpyruvate + AMP + phosphate + 2 H(+) [RHEA:11364]
Member: triose-phosphate isomerase (EC 5.3.1.1). Genes: tpiA (MAA8898_00836, A0A238K0A1)
  D-glyceraldehyde 3-phosphate = dihydroxyacetone phosphate [RHEA:18585]
Member: phosphoenolpyruvate carboxykinase (ATP) (EC 4.1.1.49). Genes: pckA (MAA8898_03503, A0A238KV48)
  oxaloacetate + ATP = phosphoenolpyruvate + ADP + CO2 [RHEA:18617]
Member: pyruvate carboxylase (EC 6.4.1.1). Genes: cfiB (MAA8898_04342, A0A238L5E5)
  hydrogencarbonate + pyruvate + ATP = oxaloacetate + ADP + phosphate + H(+) [RHEA:20844]

Pathway: gluconeogenesis (carbohydrate biosynthesis) in Antarctobacter aquimaris.
